Hydrogen sulfide biosynthesis in Cryptococcus amylolentus CBS 6039

Class: Sulfur metabolism. Proteins placed by automatic annotation (unreviewed entries).

Sub-pathway: sulfite from sulfate
Step 1 of 3: sulfate adenylyltransferase (EC 2.7.7.4); adenylyl-sulfate kinase (EC 2.7.1.25). Genes: MET3 (L202_07759, A0A1E3HA40)
  sulfate + ATP + H(+) = adenosine 5'-phosphosulfate + diphosphate [RHEA:18133]
  adenosine 5'-phosphosulfate + ATP = 3'-phosphoadenylyl sulfate + ADP + H(+) [RHEA:24152]
Step 2 of 3: adenylyl-sulfate kinase (EC 2.7.1.25). Genes: L202_04317 (A0A1E3HRJ2)
  adenosine 5'-phosphosulfate + ATP = 3'-phosphoadenylyl sulfate + ADP + H(+) [RHEA:24152]
